Prostaglandin biosynthesis in Cephalotus follicularis

Class: Lipid metabolism. Proteins placed by automatic annotation (unreviewed entries).

Member: prostaglandin-E synthase (EC 5.3.99.3). Genes: CFOL_v3_00256 (A0A1Q3ALZ8)
  prostaglandin H2 = prostaglandin E2 [RHEA:12893]
  prostaglandin H2 = (12S)-hydroxy-(5Z,8E,10E)-heptadecatrienoate + malonaldehyde [RHEA:48644]
